Inorganic Ion Transport and Metabolism in Marinobacter excellens HL 55
Subsystem of EMBL GEMs Marinobacter excellens HL 55, a genome-scale metabolic model of Marinobacter excellens HL 55. It holds 30 reactions and 24 genes.
The model file names no subsystems; reactions are grouped by the subsystem or pathway that their identifiers have in BiGG, VMH, KEGG or MetaCyc, so a group may be only a fragment of its pathway.

reaction | equation | compartment | EC | gene rule | PMID
ASR: Arsenate reductase | Arsenate + 2 Reduced glutathione → Arsenite + Oxidized glutathione + H2O | cytosol | 1.20.4.1 | WP_044389516.1 | -
CAt6pp: Calcium / sodium antiporter (1:1) | Calcium [cytosol] + Sodium [periplasm] ⇌ Sodium [cytosol] + Calcium [periplasm] | several | - | WP_044389887.1 | -
CLt3_2pp: Chloride transport out via proton antiport (2:1) (periplasm) | H+ [cytosol] + 2 Chloride [periplasm] → 2 Chloride [cytosol] + H+ [periplasm] | several | - | WP_044387721.1 | -
COBALT2t3pp: Cobalt (Co+2) transport out via proton antiport (periplasm) | Co2+ [cytosol] + H+ [periplasm] → H+ [cytosol] + Co2+ [periplasm] | several | - | WP_044388203.1 | -
CU1Opp: Cuprous Oxidase (Cu+1) | 4 Cu+ + 4 H+ + O2 → 4 Cu2+ + 2 H2O | periplasm | 1.16.3 | WP_044383660.1 | -
CU2tpp: Copper transport in via permease (no H+) | Cu2+ [periplasm] → Cu2+ [cytosol] | several | - | - | -
FE2abcpp: Iron (II) transport via ABC system (periplasm) | ATP [cytosol] + H2O [cytosol] + Fe2+ [periplasm] → ADP [cytosol] + Fe2+ [cytosol] + H+ [cytosol] + Phosphate [cytosol] | several | - | WP_044384235.1 or WP_044389280.1 | -
FEENTERabcpp: Fe-enterobactin transport via ABC system (periplasm) | ATP [cytosol] + H2O [cytosol] + Fe-enterobactin [periplasm] → ADP [cytosol] + Fe-enterobactin [cytosol] + H+ [cytosol] + Phosphate [cytosol] | several | 3.6.3.34 | - | -
FEENTERR3: Fe-enterobactin reduction (Fe(III)-unloading) | 2 Fe-enterobactin + Reduced riboflavin → 2 Enterochelin + 2 Fe2+ + 2 H+ + Riboflavin | cytosol | - | - | -
FEENTERtex: Enterochelin transport (secretion periplasm) | Enterochelin [periplasm] + H+ [periplasm] → H+ [cytosol] + Enterochelin [extracellular space] | several | - | WP_044387536.1 | -
FEROpp: Ferroxidase | 4 Fe2+ + 4 H+ + O2 → 4 Fe3+ + 2 H2O | periplasm | 1.16.3.1 | WP_044383660.1 | -
FE3abcpp: Iron (III) transport via ABC system (periplasm to cytoplasm) | ATP [cytosol] + H2O [cytosol] + Fe3+ [periplasm] → ADP [cytosol] + Fe3+ [cytosol] + H+ [cytosol] + Phosphate [cytosol] | several | 3.6.3.30 | WP_044386733.1 and WP_044387230.1 and WP_082049074.1 | -
MG2uabcpp: Magnesium (Mg+2) ABC transporter (ubtake, periplasm) | ATP [cytosol] + H2O [cytosol] + Magnesium [periplasm] → ADP [cytosol] + H+ [cytosol] + Magnesium [cytosol] + Phosphate [cytosol] | several | 3.6.3.2 | WP_044384317.1 | -
MOBDabcpp: Molybdate transport via ABC system (periplasm) | ATP [cytosol] + H2O [cytosol] + Molybdate [periplasm] → ADP [cytosol] + H+ [cytosol] + Molybdate [cytosol] + Phosphate [cytosol] | several | 3.6.3.29 | (WP_044385511.1 and WP_044385513.1 and WP_044385515.1) or (WP_044385511.1 and WP_044385513.1 and WP_044385515.1 and WP_044385517.1) | -
NAt3_1p5pp: Sodium proton antiporter (H:NA is 1.5) (periplasm) | 2 Sodium [cytosol] + 3 H+ [periplasm] → 3 H+ [cytosol] + 2 Sodium [periplasm] | several | - | WP_044389069.1 | -
NAt3pp: Sodium transport out via proton antiport (cytoplasm to periplasm) | Sodium [cytosol] + H+ [periplasm] → H+ [cytosol] + Sodium [periplasm] | several | - | WP_044388443.1 or WP_044388862.1 | -
NH4tpp: Ammonia reversible transport (periplasm) | Ammonium [periplasm] ⇌ Ammonium [cytosol] | several | - | none (spontaneous) | -
NI2t3pp: Nickle (Ni+2) transport out via proton antiport (periplasm) | Nickel [cytosol] + H+ [periplasm] → H+ [cytosol] + Nickel [periplasm] | several | - | WP_044388203.1 | -
O2tpp: O2 transport via diffusion (periplasm) | O2 [periplasm] ⇌ O2 [cytosol] | several | - | none (spontaneous) | -
SALCHS4FEabcpp: Salmochelin S4 Fe III transport via ABC system periplasm | ATP [cytosol] + H2O [cytosol] + Salmochelin-S4-Fe-III [periplasm] → ADP [cytosol] + H+ [cytosol] + Phosphate [cytosol] + Salmochelin-S4-Fe-III [cytosol] | several | - | - | -
SALCHS4FER3: Salmochelin S4 Fe III reduction Fe III unloading | Reduced riboflavin + 2 Salmochelin-S4-Fe-III → 2 Fe2+ + 2 H+ + Riboflavin + 2 Salmochelin-S4 | cytosol | - | - | -
SALCHS4tex: Salmochelin S4 transport secretion periplasm | H+ [periplasm] + Salmochelin-S4 [periplasm] → H+ [cytosol] + Salmochelin-S4 [extracellular space] | several | - | - | -
SULabcpp: Sulfate transport via ABC system (periplasm) | ATP [cytosol] + H2O [cytosol] + Sulfate [periplasm] → ADP [cytosol] + H+ [cytosol] + Phosphate [cytosol] + Sulfate [cytosol] | several | 3.6.3.25 | (WP_044385511.1 and WP_044385513.1 and WP_044385515.1) or (WP_044385511.1 and WP_044385513.1 and WP_044385515.1 and WP_044385517.1) | -
TSULabcpp: Thiosulfate transport via ABC system (periplasm) | ATP [cytosol] + H2O [cytosol] + Thiosulfate [periplasm] → ADP [cytosol] + H+ [cytosol] + Phosphate [cytosol] + Thiosulfate [cytosol] | several | 3.6.3.25 | (WP_044385511.1 and WP_044385513.1 and WP_044385515.1) or (WP_044385511.1 and WP_044385513.1 and WP_044385515.1 and WP_044385517.1) | -
Kt2pp: Potassium transport in via proton symport (periplasm) | H+ [periplasm] + Potassium [periplasm] → H+ [cytosol] + Potassium [cytosol] | several | - | WP_044388590.1 or (WP_044385528.1 and WP_044388590.1) | -
Kt3pp: Potassium transport out via proton antiport (periplasm) | Potassium [cytosol] + H+ [periplasm] → H+ [cytosol] + Potassium [periplasm] | several | - | WP_044388862.1 | -
MN2t3pp: Manganese (Mn+2) transport out via proton antiport (periplasm) | Mn2+ [cytosol] + H+ [periplasm] → H+ [cytosol] + Mn2+ [periplasm] | several | - | WP_044388203.1 | -
MN2tpp: Manganese transport in via permease (no H+) | Mn2+ [periplasm] → Mn2+ [cytosol] | several | - | - | -
ZN2t3pp: Zinc (Zn+2) transport out via proton antiport (periplasm) | Zinc [cytosol] + H+ [periplasm] → H+ [cytosol] + Zinc [periplasm] | several | - | WP_044388203.1 | -
ZNabcpp: Zinc (Zn+2) transport via ABC system (periplasm) | ATP [cytosol] + H2O [cytosol] + Zinc [periplasm] → ADP [cytosol] + H+ [cytosol] + Phosphate [cytosol] + Zinc [cytosol] | several | 3.6.3.5 | WP_044386249.1 and WP_044388902.1 and WP_044388904.1 | -